AMP biosynthesis via salvage pathway in Synechococcus lacustris str. Tous

Class: Purine metabolism. Proteins placed by automatic annotation (unreviewed entries).

Sub-pathway: AMP from ADP
Step 1 of 1: adenylate kinase (EC 2.7.4.3). Genes: adk (C7K08_00330, A0A2P7EI40)
  AMP + ATP = 2 ADP [RHEA:12973]

Sub-pathway: AMP from adenine
Step 1 of 1: adenine phosphoribosyltransferase (EC 2.4.2.7). Genes: apt (C7K08_04275, A0A2P7EG14)
  AMP + diphosphate = 5-phospho-alpha-D-ribose 1-diphosphate + adenine [RHEA:16609]
